S-adenosylmethioninamine biosynthesis in Cognatiluteimonas weifangensis

Class: Amine and polyamine biosynthesis. Proteins placed by automatic annotation (unreviewed entries).

Sub-pathway: S-adenosylmethioninamine from S-adenosyl-L-methionine
Step 1 of 1: adenosylmethionine decarboxylase (EC 4.1.1.50). Genes: speD (D0Y53_07745, A0A372DM29)
  S-adenosyl-L-methionine + H(+) = S-adenosyl 3-(methylsulfanyl)propylamine + CO2 [RHEA:15981]
